A KEGG organism pathway
Organism: Bacillus paralicheniformis (Prokaryotes > Bacteria > Bacilli > Bacillus)
The steps and any description are KEGG's general ones. This genome's genes are matched to them by orthology.

Reaction sequence 1:
1) D-Fructose 6-phosphate => D-Glucosamine 6-phosphate. L-Glutamine + D-Fructose 6-phosphate <=> L-Glutamate + D-Glucosamine 6-phosphate (R00768, EC 2.6.1.16). Catalysed by glutamine---fructose-6-phosphate transaminase (isomerizing): glmS (BaLi_c02250).
2) D-Glucosamine 6-phosphate <=> alpha-D-Glucosamine 1-phosphate. alpha-D-Glucosamine 1-phosphate <=> D-Glucosamine 6-phosphate (R02060, EC 5.4.2.10). Catalysed by phosphoglucosamine mutase: glmM (BaLi_c02240).
3) alpha-D-Glucosamine 1-phosphate => N-Acetyl-alpha-D-glucosamine 1-phosphate. Acetyl-CoA + alpha-D-Glucosamine 1-phosphate <=> CoA + N-Acetyl-alpha-D-glucosamine 1-phosphate (R05332, EC 2.3.1.157). Catalysed by bifunctional UDP-N-acetylglucosamine pyrophosphorylase / glucosamine-1-phosphate N-acetyltransferase: glmU (BaLi_c00650).
4) N-Acetyl-alpha-D-glucosamine 1-phosphate => UDP-N-acetyl-alpha-D-glucosamine. UTP + N-Acetyl-alpha-D-glucosamine 1-phosphate <=> Diphosphate + UDP-N-acetyl-alpha-D-glucosamine (R00416, EC 2.7.7.23). Catalysed by bifunctional UDP-N-acetylglucosamine pyrophosphorylase / glucosamine-1-phosphate N-acetyltransferase: glmU.
5) UDP-N-acetyl-alpha-D-glucosamine => UDP-N-acetyl-3-(1-carboxyvinyl)-D-glucosamine. Phosphoenolpyruvate + UDP-N-acetyl-alpha-D-glucosamine <=> UDP-N-acetyl-3-(1-carboxyvinyl)-D-glucosamine + Orthophosphate (R00660, EC 2.5.1.7). Catalysed by UDP-N-acetylglucosamine 1-carboxyvinyltransferase: murAA (BaLi_c39370), murA (BaLi_c39740).
6) UDP-N-acetyl-3-(1-carboxyvinyl)-D-glucosamine => UDP-N-acetylmuramate. UDP-N-acetylmuramate + NAD+ <=> UDP-N-acetyl-3-(1-carboxyvinyl)-D-glucosamine + NADH + H+ (R03191, EC 1.3.1.98). Catalysed by UDP-N-acetylmuramate dehydrogenase: murB (BaLi_c17740). Alternatively: UDP-N-acetylmuramate + NADP+ <=> UDP-N-acetyl-3-(1-carboxyvinyl)-D-glucosamine + NADPH + H+ (R03192, EC 1.3.1.98). Catalysed by UDP-N-acetylmuramate dehydrogenase: murB.

Reaction sequence 2:
1) alpha-D-Glucose => alpha-D-Glucose 6-phosphate. ATP + alpha-D-Glucose <=> ADP + alpha-D-Glucose 6-phosphate (R01786, EC 2.7.1.2). Catalysed by glucokinase: glcK (BaLi_c27420).
2) alpha-D-Glucose 6-phosphate <=> D-Glucose 1-phosphate. D-Glucose 1-phosphate <=> alpha-D-Glucose 6-phosphate (R00959, EC 5.4.2.2). Catalysed by phosphoglucomutase: pgcA (BaLi_c11020).
3) D-Glucose 1-phosphate <=> UDP-glucose. UTP + D-Glucose 1-phosphate <=> Diphosphate + UDP-glucose (R00289, EC 2.7.7.9). Catalysed by UTP--glucose-1-phosphate uridylyltransferase: yngB (BaLi_c14170), gtaB (BaLi_c38150).

Reaction sequence 3:
1) alpha-D-Galactose => alpha-D-Galactose 1-phosphate. ATP + alpha-D-Galactose <=> ADP + alpha-D-Galactose 1-phosphate (R01092, EC 2.7.1.6). Catalysed by galactokinase: galK (BaLi_c42730).
2) alpha-D-Galactose 1-phosphate <=> UDP-alpha-D-galactose. UDP-glucose + alpha-D-Galactose 1-phosphate <=> D-Glucose 1-phosphate + UDP-alpha-D-galactose (R00955, EC 2.7.7.12). Catalysed by UDPglucose--hexose-1-phosphate uridylyltransferase: galT (BaLi_c42750).

Further reactions:
  UDP-glucose => UDP-glucuronate. UDP-glucose + H2O + 2 NAD+ <=> UDP-glucuronate + 2 NADH + 2 H+ (R00286, EC 1.1.1.22). Catalysed by UDPglucose 6-dehydrogenase: tuaD (BaLi_c38030).
  D-Fructose 6-phosphate <=> D-Mannose 6-phosphate. D-Mannose 6-phosphate <=> D-Fructose 6-phosphate (R00772, EC 5.3.1.8). Catalysed by mannose-6-phosphate isomerase: manA (BaLi_c21730), pmi (BaLi_c38340).
  UDP-glucose <=> UDP-alpha-D-galactose (R00291, EC 5.1.3.2). Catalysed by UDP-glucose 4-epimerase: BaLi_c14160, BaLi_c38020, galE1 (BaLi_c40550), galE2 (BaLi_c41820), galE3 (BaLi_c42740).
  D-Glucosamine 6-phosphate => D-Fructose 6-phosphate. D-Glucosamine 6-phosphate + H2O <=> D-Fructose 6-phosphate + Ammonia (R00765, EC 3.5.99.6). Catalysed by glucosamine-6-phosphate deaminase: nagB1 (BaLi_c08150), nagB2 (BaLi_c43310).
  UDP-N-acetyl-alpha-D-glucosamine <=> UDP-N-acetyl-D-mannosamine (R00420, EC 5.1.3.14). Catalysed by UDP-N-acetylglucosamine 2-epimerase (non-hydrolysing): mnaA (BaLi_c38140).
  Chitin => N-Acetyl-D-glucosamine. Chitin + H2O <=> N-Acetyl-D-glucosamine + Chitin (R01206, EC 3.2.1.14). Catalysed by chitinase: BaLi_c03570, BaLi_c03580.
  N-Acetyl-D-glucosamine 6-phosphate => D-Glucosamine 6-phosphate. N-Acetyl-D-glucosamine 6-phosphate + H2O <=> D-Glucosamine 6-phosphate + Acetate (R02059, EC 3.5.1.25). Catalysed by N-acetylglucosamine-6-phosphate deacetylase: nagA (BaLi_c43300).
  N-Acetyl-D-glucosamine => N-Acetyl-D-glucosamine 6-phosphate. Protein N(pi)-phospho-L-histidine + N-Acetyl-D-glucosamine <=> Protein histidine + N-Acetyl-D-glucosamine 6-phosphate (R05199, EC 2.7.1.193). Catalysed by sugar PTS system EIIA component: ypqE (BaLi_c24470); N-acetylglucosamine PTS system EIICBA or EIICB component: BaLi_c02840, nagP (BaLi_c43340).
  Chitin => Chitobiose. Chitin + H2O <=> Chitobiose + Chitin (R02334, EC 3.2.1.14). Catalysed by chitinase: BaLi_c03570, BaLi_c03580.
  Chitobiose => N-Acetyl-D-glucosamine. Chitobiose + H2O <=> 2 N-Acetyl-D-glucosamine (R00022, EC 3.2.1.52). Catalysed by beta-N-acetylhexosaminidase: ybbD (BaLi_c02080).
  N-Acetylmuramic acid 6-phosphate <=> N-Acetyl-D-glucosamine 6-phosphate. (R)-Lactate + N-Acetyl-D-glucosamine 6-phosphate <=> N-Acetylmuramic acid 6-phosphate + H2O (R08555, EC 4.2.1.126). Catalysed by N-acetylmuramic acid 6-phosphate etherase: murQ1 (BaLi_c02120), murQ2 (BaLi_c43330).
  N-Acetylmuramate => N-Acetylmuramic acid 6-phosphate. N-Acetylmuramate + Protein N(pi)-phospho-L-histidine <=> N-Acetylmuramic acid 6-phosphate + Protein histidine (R08559, EC 2.7.1.192). Catalysed by sugar PTS system EIIA component: ypqE.
  alpha-D-Glucose 6-phosphate <=> beta-D-Fructose 6-phosphate (R02740, EC 5.3.1.9). Catalysed by glucose-6-phosphate isomerase: pgi (BaLi_c33940).
  alpha-D-Glucose 6-phosphate <=> D-Fructose 6-phosphate (R13199, EC 5.3.1.9). Catalysed by glucose-6-phosphate isomerase: pgi.
  D-Glucose 1-phosphate <=> ADP-glucose. ATP + D-Glucose 1-phosphate <=> Diphosphate + ADP-glucose (R00948, EC 2.7.7.27). Catalysed by glucose-1-phosphate adenylyltransferase: glgD (BaLi_c33020), glgC (BaLi_c33030).
  1,4-beta-D-Xylan => D-Xylose. D-Xylose + 1,4-beta-D-Xylan <=> 1,4-beta-D-Xylan + H2O (R01433, EC 3.2.1.37). Catalysed by xylan 1,4-beta-xylosidase: xynB1 (BaLi_c09680), xynB2 (BaLi_c29190).
  Arabinan => L-Arabinose. Arabinan + H2O <=> Arabinan + L-Arabinose (R01762, EC 3.2.1.55). Catalysed by alpha-L-arabinofuranosidase: abfA (BaLi_c31020); arabinoxylan arabinofuranohydrolase: xynD (BaLi_c36440).
  D-Fructose => D-Fructose 6-phosphate. ATP + D-Fructose <=> ADP + D-Fructose 6-phosphate (R00760, EC 2.7.1.4). Catalysed by fructokinase: gmuE (BaLi_c35920).
  D-Glucose => alpha-D-Glucose 6-phosphate. Protein N(pi)-phospho-L-histidine + D-Glucose <=> Protein histidine + alpha-D-Glucose 6-phosphate (R02738, EC 2.7.1.199). Catalysed by sugar PTS system EIIA component: ypqE; glucose PTS system EIICBA or EIICB component: ptsG (BaLi_c16350).

This pathway is Amino sugar and nucleotide sugar metabolism - Bacillus paralicheniformis.
KEGG pathway blh00520
Class: Metabolism > Glycan biosynthesis and metabolism

Modules complete in this genome:
  UDP-Glc biosynthesis, Glc => UDP-Glc (M00549)
  UDP-Gal biosynthesis, Gal => UDP-Gal (M00554)
  UDP-GlcNAc biosynthesis, prokaryotes, Fru-6P => UDP-GlcNAc (M00909)
  UDP-MurNAc biosynthesis, Fru-6P => UDP-MurNAc (M00995)
